Riboflavin/FAD biosynthesis in Gloeocapsopsis dulcis AAB1

Genome GCA_032163395.1 (Cyanobacteriota); 8 of 12 orthologous groups present.

- ribA, GTP cyclohydrolase II (COG0807; EC 3.5.4.25): P0S91_05665 (WNN90571.1, 418 aa), P0S91_21565 (WNN88827.1, 567 aa)
- ArfB, 2-amino-5-formylamino-6-ribosylaminopyrimidin-4-one 5'-monophosphate deformylase (COG1402; EC 3.5.1.102): P0S91_21345 (WNN88788.1, 252 aa)
- RibD1, Diaminohydroxyphosphoribosylaminopyrimidine deaminase (COG0117; EC 3.5.4.26): P0S91_06550 (WNN91908.1, 354 aa)
- RibD2, 5-amino-6-(5-phosphoribosylamino)uracil reductase (COG1985; EC 1.1.1.193): P0S91_06550 (WNN91908.1, 354 aa), P0S91_10175 (WNN91943.1, 235 aa)
- RibB, 3,4-dihydroxy-2-butanone 4-phosphate synthase (COG0108; EC 4.1.99.12): P0S91_21565 (WNN88827.1, 567 aa)
- RibE, 6,7-dimethyl-8-ribityllumazine synthase (COG0054; EC 2.5.1.78): P0S91_09145 (WNN91215.1, 191 aa)
- RibC, Riboflavin synthase (COG0307; EC 2.5.1.9): P0S91_04400 (WNN90340.1, 222 aa)
- RibF1, FAD synthase (COG0196; EC 2.7.7.2): P0S91_00340 (WNN89587.1, 352 aa)
Not found in this genome: gch3 (COG2429), RibCA (COG1731), RifK (COG1339), RibL (COG0615)
